Lactobacillus kimbladii strain Hma2 (Tjmoutinho/Lactobacillus): Reactions with no subsystem (part 2 of 2)
Organism: Lactobacillus kimbladii
253 reactions and 180 genes.

- H2O + gly-asp-L ⇌ Glycine + L-Aspartate in the cytosol. aminopeptidase (EC 3.4.13.18), encoded by 1218506_._3_._peg_._689 or 1218506_._3_._peg_._1259.
- H2O + Gly-Phe ⇌ Glycine + L-Phenylalanine in the cytosol. Gly-Phe aminopeptidase (EC 3.4.11.2), encoded by 1218506_._3_._peg_._689 or 1218506_._3_._peg_._1259.
- H2O + L-alanylglycine ⇌ Glycine + L-Alanine in the cytosol. aminopeptidase (EC 3.4.13.18), encoded by 1218506_._3_._peg_._689 or 1218506_._3_._peg_._1259.
- H2O + Gly-Tyr ⇌ Glycine + L-Tyrosine in the cytosol. Gly-Try aminopeptidase (EC 3.4.11.2), encoded by 1218506_._3_._peg_._689 or 1218506_._3_._peg_._1259.
- H2O + Gly-Gln ⇌ Glycine + L-Glutamine in the cytosol. aminopeptidase (EC 3.4.13.18), encoded by 1218506_._3_._peg_._689 or 1218506_._3_._peg_._1259.
- H2O + Gly-Cys ⇌ Glycine + L-Cysteine in the cytosol. Gly-Cys aminopeptidase (EC 3.4.11.2), encoded by 1218506_._3_._peg_._689 or 1218506_._3_._peg_._1259.
- H2O + gly-glu-L ⇌ L-Glutamate + Glycine in the cytosol. methionyl aminopeptidase, encoded by 1218506_._3_._peg_._689 or 1218506_._3_._peg_._1259.
- ATP + L-Glutamate + 10-Formyltetrahydrofolate → ADP + Phosphate + H+ + 10-Formyl-THF-L-glutamate in the cytosol. 10-Formyltetrahydrofolate:L-glutamate ligase (ADP-forming) (EC 6.3.2.12, 6.3.2.17), encoded by 1218506_._3_._peg_._905 and 1218506_._3_._peg_._905.
- H2O + ala-L-glu-L ⇌ L-Glutamate + L-Alanine in the cytosol. methionyl aminopeptidase, encoded by 1218506_._3_._peg_._689 or 1218506_._3_._peg_._1259.
- 2-Oxoglutarate + 4-Hydroxy-L-glutamate ⇌ L-Glutamate + 4-Hydroxy-2-oxoglutarate in the cytosol. 4-Hydroxy-L-glutamate:2-oxoglutarate aminotransferase (EC 2.6.1.23), encoded by 1218506_._3_._peg_._1090 or 1218506_._3_._peg_._1960 or 1218506_._3_._peg_._1990.
- ATP + L-Glutamate + H+ ⇌ ADP + L-Glutamyl 1-phosphate in the cytosol. ATP:L-glutamate 1-phosphotransferase (EC 2.7.2.13), encoded by 1218506_._3_._peg_._768.
- H2O + ala-L-Thr-L ⇌ L-Alanine + L-Threonine in the cytosol. methionyl aminopeptidase, encoded by 1218506_._3_._peg_._689 or 1218506_._3_._peg_._1259.
- H2O + Ala-Gln ⇌ L-Alanine + L-Glutamine in the cytosol. aminopeptidase (EC 3.4.13.18), encoded by 1218506_._3_._peg_._689 or 1218506_._3_._peg_._1259.
- H2O + ala-L-asp-L ⇌ L-Alanine + L-Aspartate in the cytosol. aminopeptidase (EC 3.4.13.18), encoded by 1218506_._3_._peg_._689 or 1218506_._3_._peg_._1259.
- H2O + Ala-His ⇌ L-Alanine + L-Histidine in the cytosol. aminopeptidase (EC 3.4.13.18), encoded by 1218506_._3_._peg_._689 or 1218506_._3_._peg_._1259.
- H2O + H+ + met-L-ala-L ⇌ L-Alanine + L-Methionine in the cytosol. methionyl aminopeptidase, encoded by 1218506_._3_._peg_._689 or 1218506_._3_._peg_._1259.
- H2O + Gly-Met ⇌ Glycine + L-Methionine in the cytosol. aminopeptidase (EC 3.4.13.18), encoded by 1218506_._3_._peg_._689 or 1218506_._3_._peg_._1259.
- H2O + Gly-Leu ⇌ Glycine + L-Leucine in the cytosol. Gly-Leu aminopeptidase (EC 3.4.11.2), encoded by 1218506_._3_._peg_._689 or 1218506_._3_._peg_._1259.
- H2O + Glycodeoxycholate ⇌ Glycine + Deoxycholate in the cytosol. Glycodeoxycholate amidohydrolase (EC 3.5.1.24), encoded by 1218506_._3_._peg_._647.
- H2O + gly-asn-L ⇌ Glycine + L-Asparagine in the cytosol. methionyl aminopeptidase, encoded by 1218506_._3_._peg_._689 or 1218506_._3_._peg_._1259.
- H2O + Taurodeoxycholate ⇌ Taurine + Deoxycholate in the cytosol. Taurodeoxycholate amidohydrolase (EC 3.5.1.24), encoded by 1218506_._3_._peg_._647.
- ATP + L-Tyrosine + L-Cysteine + 1-deoxy-D-xylulose5-phosphate → H2O + CO2 + PPi + AMP + L-Alanine + 2 H+ + 4-Methyl-5--2-phosphoethyl-thiazole + 4-Hydroxy-benzylalcohol in the cytosol. thiazole phosphate synthesis, encoded by 1218506_._3_._peg_._933.
- ATP + H+ + ribose-5-phosphate ⇌ ADP + Ribose 1,5-bisphosphate in the cytosol. ATP:D-ribose-5-phosphate 1-phosphotransferase (EC 2.7.1.18), encoded by 1218506_._3_._peg_._865.
- CTP + 1,2-diisohexadecanoyl-sn-glycerol 3-phosphate ⇌ PPi + H+ + CDP-1,2-diisohexadecanoylglycerol in the cytosol. isohexadecanoyl-phosphatidate cytidylyltransferase (EC 2.7.7.41), encoded by 1218506_._3_._peg_._1188.
- CMP-N-acetylneuraminate + GT1a ⇌ CMP + H+ + GQ1 in the cytosol. rxn03463 (EC 2.4.99.8), encoded by 1218506_._3_._peg_._1252.
- Neu5Ac + GT1b ⇌ H2O + GQ1 in the cytosol. Acylneuraminyl hydrolase (EC 3.2.1.18), encoded by 1218506_._3_._peg_._1638 or 1218506_._3_._peg_._821 or 1218506_._3_._peg_._854 or 1218506_._3_._peg_._859.
- ATP + Nucleoside phosphate ⇌ ADP + NDP in the cytosol. ATP:nucleoside-phosphate phosphotransferase (EC 2.7.4.4), encoded by 1218506_._3_._peg_._1247.
- CTP + 1,2-ditetradec-7-enoyl-sn-glycerol 3-phosphate ⇌ PPi + H+ + CDP-1,2-ditetradec-7-enoylglycerol in the cytosol. CDP-diacylglycerol synthetase (n-C14:1) (EC 2.7.7.41), encoded by 1218506_._3_._peg_._1188.
- NAD + (R)-Mandelate ⇌ NADH + H+ + Benzoylformate in the cytosol. rxn02687 (EC 1.1.1.379, 1.2.1.-), encoded by 1218506_._3_._peg_._1959.
- Malonyl-acyl-carrierprotein- + 4-methyl-pentanoyl-ACP → CO2 + ACP + 6-methyl-3-oxo-heptanoyl-ACP in the cytosol. 4-methyl-pentanoyl-ACP:malonyl-[acyl-carrier-protein] C-acyltransferase (decarboxylating) (EC 2.3.1.0), encoded by 1218506_._3_._peg_._1604 and 1218506_._3_._peg_._1609.
- ATP + Volemulose ⇌ ADP + Sedoheptulose 1-phosphate in the cytosol. ATP:sedoheptulose 1-phosphotransferase (EC 2.7.1.3), encoded by 1218506_._3_._peg_._139 or 1218506_._3_._peg_._284.
- NADH + 2 H+ + Riboflavin ⇌ NAD + Reduced riboflavin in the cytosol. reduced-riboflavin:NAD+ oxidoreductase (EC 1.5.1.30, 1.5.1.41), encoded by 1218506_._3_._peg_._1255.
- NAD + TTP ⇌ NADP + H+ + dTDP in the cytosol. NAD kinase (dTTP) (EC 2.7.1.23), encoded by 1218506_._3_._peg_._714.
- H2O + gly-pro-L → Glycine + L-Proline in the cytosol. methionyl aminopeptidase, encoded by 1218506_._3_._peg_._689 or 1218506_._3_._peg_._1259.
- CTP + 1,2-diisotetradecanoyl-sn-glycerol 3-phosphate ⇌ PPi + H+ + CDP-1,2-diisotetradecanoylglycerol in the cytosol. isotetradecanoyl-phosphatidate cytidylyltransferase (EC 2.7.7.41), encoded by 1218506_._3_._peg_._1188.
- L-Lactate + Ubiquinone-8 → Pyruvate + Ubiquinol-8 in the cytosol. lactate oxidation (EC 1.1.2.3), encoded by 1218506_._3_._peg_._1117 or 1218506_._3_._peg_._1548 or 1218506_._3_._peg_._390.
- Malonyl-acyl-carrierprotein- + 6-methyl-heptanoyl-ACP → CO2 + ACP + 8-methyl-3-oxo-nonanoyl-ACP in the cytosol. 6-methyl-heptanoyl-ACP:malonyl-[acyl-carrier-protein] C-acyltransferase (decarboxylating) (EC 2.3.1.0), encoded by 1218506_._3_._peg_._1604 and 1218506_._3_._peg_._1609.
- Citramalyl-CoA ⇌ H2O + Itaconyl-CoA in the cytosol. Citramalyl-CoA hydro-lyase (EC 4.2.1.56), encoded by 1218506_._3_._peg_._1050.
- H2O + H+ + Biuret ⇌ CO2 + NH3 + Urea in the cytosol. Biuret amidohydrolase (EC 3.5.1.84), encoded by 1218506_._3_._peg_._947.
- ATP + NH3 + Undecaprenyl-diphospho-N-acetylmuramoyl-(N-acetylglucosamine)-L-alanyl-D-glutamyl-L-lysyl-D-alanyl-D-alanine → ADP + Phosphate + H+ + Undecaprenyl-diphospho-N-acetylmuramoyl-(N-acetylglucosamine)-L-alanyl-D-glutaminyl-L-lysyl-D-alanyl-D-alanine in the cytosol. Undecaprenyl-diphospho-N-acetylmuramoyl-(N-acetylglucosamine)- (EC 6.3.1.2), encoded by 1218506_._3_._peg_._1279.
- H+ + dATP + GMP ⇌ GDP + dADP in the cytosol. guanylate kinase (GMP:dATP), encoded by 1218506_._3_._peg_._1247.
- H2O + Brachiose → 2 D-Glucose in the cytosol. Isomaltose 6-alpha-D-glucanohydrolase (EC 3.2.1.10), encoded by 1218506_._3_._peg_._1913.
- H2O + Maltopentaose ⇌ D-Glucose + Maltotetraose in the cytosol. Maltodextrin glucosidase (maltopentaose), encoded by 1218506_._3_._peg_._1913.
- H2O + Maltohexaose ⇌ D-Glucose + Maltopentaose in the cytosol. Maltodextrin glucosidase (maltohexaose), encoded by 1218506_._3_._peg_._1913.
- H2O + Maltotetraose ⇌ D-Glucose + Amylotriose in the cytosol. Maltodextrin glucosidase (maltotetraose), encoded by 1218506_._3_._peg_._1913.
- D-Glucose ⇌ D-Fructose in the cytosol. D-glucose aldose-ketose-isomerase (EC 5.3.1.5), encoded by 1218506_._3_._peg_._834.
- ATP + D-Fructose ⇌ ADP + H+ + D-fructose-6-phosphate in the cytosol. ATP:D-fructose 6-phosphotransferase (EC 2.7.1.1, 2.7.1.4), encoded by 1218506_._3_._peg_._1586.
- ITP + D-fructose-6-phosphate ⇌ H+ + IDP + D-fructose-1,6-bisphosphate in the cytosol. ITP:D-fructose-6-phosphate 1-phosphotransferase (EC 2.7.1.11), encoded by 1218506_._3_._peg_._2031 or 1218506_._3_._peg_._2032.
- UTP + D-fructose-6-phosphate ⇌ UDP + H+ + D-fructose-1,6-bisphosphate in the cytosol. UTP:D-fructose-6-phosphate 1-phosphotransferase (EC 2.7.1.11), encoded by 1218506_._3_._peg_._2031 or 1218506_._3_._peg_._2032.
- ADP + D-fructose-6-phosphate ⇌ AMP + 2 H+ + D-fructose-1,6-bisphosphate in the cytosol. ADP:D-fructose-6-phosphate 1-phosphotransferase (EC 2.7.1.146), encoded by 1218506_._3_._peg_._1549.
- CTP + D-fructose-6-phosphate ⇌ H+ + CDP + D-fructose-1,6-bisphosphate in the cytosol. CTP:D-fructose-6-phosphate 1-phosphotransferase (EC 2.7.1.11), encoded by 1218506_._3_._peg_._2031 or 1218506_._3_._peg_._2032.
- D-mannose-6-phosphate ⇌ D-fructose-6-phosphate in the cytosol. D-mannose-6-phosphate aldose-ketose-isomerase (EC 5.3.1.8), encoded by 1218506_._3_._peg_._827.
- D-glucose-6-phosphate ⇌ D-fructose-6-phosphate in the cytosol. D-glucose-6-phosphate aldose-ketose-isomerase (EC 5.3.1.9), encoded by 1218506_._3_._peg_._834.
- H2O + Maltoheptaose ⇌ D-Glucose + Maltohexaose in the cytosol. Maltodextrin glucosidase (maltoheptaose), encoded by 1218506_._3_._peg_._1913.
- H2O + alpha-Methyl-D-glucoside ⇌ D-Glucose + Methanol in the cytosol. beta-glucosidase (methyl-alpha-D-glucoside) (EC 3.2.1.21), encoded by 1218506_._3_._peg_._1638 or 1218506_._3_._peg_._821 or 1218506_._3_._peg_._854 or 1218506_._3_._peg_._859.
- H2O + beta-Methylglucoside ⇌ D-Glucose + Methanol in the cytosol. beta-glucosidase (EC 3.2.1.21), encoded by 1218506_._3_._peg_._1638 or 1218506_._3_._peg_._821 or 1218506_._3_._peg_._854 or 1218506_._3_._peg_._859.
- → RNA transcription in the cytosol. RNA transcription, encoded by 1218506_._3_._peg_._1076 and 1218506_._3_._peg_._1183 and 1218506_._3_._peg_._1223 and 1218506_._3_._peg_._1479 and 1218506_._3_._peg_._1514 and 1218506_._3_._peg_._1515 and 1218506_._3_._peg_._185 and 1218506_._3_._peg_._186 and 1218506_._3_._peg_._2054.
- CTP + 1,2-didodecanoyl-sn-glycerol 3-phosphate ⇌ PPi + H+ + CDP-1,2-didodecanoylglycerol in the cytosol. CDP-diacylglycerol synthetase (n-C12:0) (EC 2.7.7.41), encoded by 1218506_._3_._peg_._1188.
- alpha-D-Hexose 1-phosphate ⇌ alpha-D-Hexose 6-phosphate in the cytosol. alpha-D-Hexose 1-phosphate 1,6-phosphomutase (EC 5.4.2.2), encoded by 1218506_._3_._peg_._1910 or 1218506_._3_._peg_._849.
- NAD + Formaldehyde + Mycothiol ⇌ NADH + H+ + S-Formylmycothiol in the cytosol. formaldehyde:NAD+ oxidoreductase (mycothiol-formylating) (EC 1.2.1.-, 1.2.1.66), encoded by 1218506_._3_._peg_._1959.
- H2O + Ala-Leu → L-Alanine + L-Leucine in the cytosol. aminopeptidase (EC 3.4.13.18), encoded by 1218506_._3_._peg_._689 or 1218506_._3_._peg_._1259.
- 24 CDPglycerol + Diglucosyl-1,2 diisotetradecanoylglycerol ⇌ 24 CMP + 24 H+ + Isotetradecanoyllipoteichoic acid (n=24), linked, unsubstituted in the cytosol. isotetradecanoyl-lipoteichoic acid synthesis (n=24), linked, unsubstituted (EC 2.7.8.12), encoded by 1218506_._3_._peg_._641.
- 24 ATP + 24 D-Alanine + Isotetradecanoyllipoteichoic acid (n=24), linked, unsubstituted → 24 PPi + 24 AMP + 48 H+ + Isotetradecanoyllipoteichoic acid (n=24), linked, D-alanine substituted in the cytosol. isotetradecanoyl-lipoteichoic acid synthesis (n=24), unlinked, D-alanine substituted, encoded by 1218506_._3_._peg_._2012.
- 24 UDP-glucose + Isotetradecanoyllipoteichoic acid (n=24), linked, unsubstituted ⇌ 24 UDP + Isotetradecanoyllipoteichoic acid (n=24), linked, glucose substituted in the cytosol. isotetradecanoyl-lipoteichoic acid synthesis (n=24), linked, glucose substituted (EC 2.4.1.52), encoded by 1218506_._3_._peg_._510.
- → Protein biosynthesis in the cytosol. Protein biosynthesis, encoded by 1218506_._3_._peg_._1034 and 1218506_._3_._peg_._1078 and 1218506_._3_._peg_._1079 and 1218506_._3_._peg_._1085 and 1218506_._3_._peg_._1101 and 1218506_._3_._peg_._1102 and 1218506_._3_._peg_._1200 and 1218506_._3_._peg_._1213 and 1218506_._3_._peg_._1216 and 1218506_._3_._peg_._1237 and 1218506_._3_._peg_._1244 and 1218506_._3_._peg_._1260 and 1218506_._3_._peg_._1261 and 1218506_._3_._peg_._1286 and 1218506_._3_._peg_._1290 and 1218506_._3_._peg_._1291 and 1218506_._3_._peg_._1305 and 1218506_._3_._peg_._1306 and 1218506_._3_._peg_._1312 and 1218506_._3_._peg_._1350 and 1218506_._3_._peg_._1359 and 1218506_._3_._peg_._1423 and 1218506_._3_._peg_._1430 and 1218506_._3_._peg_._1440 and 1218506_._3_._peg_._1441 and 1218506_._3_._peg_._1472 and 1218506_._3_._peg_._1473 and 1218506_._3_._peg_._1478 and 1218506_._3_._peg_._1480 and 1218506_._3_._peg_._1481 and 1218506_._3_._peg_._1482 and 1218506_._3_._peg_._1486 and 1218506_._3_._peg_._1487 and 1218506_._3_._peg_._1488 and 1218506_._3_._peg_._1489 and 1218506_._3_._peg_._1490 and 1218506_._3_._peg_._1491 and 1218506_._3_._peg_._1492 and 1218506_._3_._peg_._1493 and 1218506_._3_._peg_._1494 and 1218506_._3_._peg_._1495 and 1218506_._3_._peg_._1496 and 1218506_._3_._peg_._1497 and 1218506_._3_._peg_._1498 and 1218506_._3_._peg_._1499 and 1218506_._3_._peg_._1500 and 1218506_._3_._peg_._1501 and 1218506_._3_._peg_._1502 and 1218506_._3_._peg_._1503 and 1218506_._3_._peg_._1504 and 1218506_._3_._peg_._1505 and 1218506_._3_._peg_._1506 and 1218506_._3_._peg_._1508 and 1218506_._3_._peg_._1509 and 1218506_._3_._peg_._1524 and 1218506_._3_._peg_._1529 and 1218506_._3_._peg_._1542 and 1218506_._3_._peg_._1661 and 1218506_._3_._peg_._1665 and 1218506_._3_._peg_._1687 and 1218506_._3_._peg_._2055 and 1218506_._3_._peg_._31 and 1218506_._3_._peg_._33 and 1218506_._3_._peg_._41 and 1218506_._3_._peg_._424 and 1218506_._3_._peg_._513 and 1218506_._3_._peg_._651 and 1218506_._3_._peg_._652 and 1218506_._3_._peg_._653 and 1218506_._3_._peg_._900 and 1218506_._3_._peg_._904 and 1218506_._3_._peg_._928 and 1218506_._3_._peg_._957 and 1218506_._3_._peg_._958 and 1218506_._3_._peg_._972.
- Malonyl-acyl-carrierprotein- + 12-methyl-tridecanoyl-ACP → CO2 + ACP + 14-methyl-3-oxo-pentadecanoyl-ACP in the cytosol. 12-methyl-tridecanoyl-ACP:malonyl-[acyl-carrier-protein] C-acyltransferase (decarboxylating) (EC 2.3.1.0), encoded by 1218506_._3_._peg_._1604 and 1218506_._3_._peg_._1609.
- CTP + 1,2-dihexadec-9-enoyl-sn-glycerol 3-phosphate ⇌ PPi + H+ + CDP-1,2-dihexadec-9-enoylglycerol in the cytosol. CDP-diacylglycerol synthetase (n-C16:1) (EC 2.7.7.41), encoded by 1218506_._3_._peg_._1188.
- H2O + GM2 ⇌ Neu5Ac + GA2 in the cytosol. rxn06752 (EC 3.2.1.18), encoded by 1218506_._3_._peg_._1638 or 1218506_._3_._peg_._821 or 1218506_._3_._peg_._854 or 1218506_._3_._peg_._859.
- Neu5Ac + LacCer ⇌ H2O + GM3 in the cytosol. rxn06394 (EC 3.2.1.18), encoded by 1218506_._3_._peg_._1638 or 1218506_._3_._peg_._821 or 1218506_._3_._peg_._854 or 1218506_._3_._peg_._859.
- H2O + GT1b ⇌ Neu5Ac + GD1b in the cytosol. rxn03467 (EC 3.2.1.18), encoded by 1218506_._3_._peg_._1638 or 1218506_._3_._peg_._821 or 1218506_._3_._peg_._854 or 1218506_._3_._peg_._859.
- Neu5Ac + GM1 ⇌ H2O + GD1a in the cytosol. rxn06760 (EC 3.2.1.18), encoded by 1218506_._3_._peg_._1638 or 1218506_._3_._peg_._821 or 1218506_._3_._peg_._854 or 1218506_._3_._peg_._859.
- CMP-N-acetylneuraminate + GD1a ⇌ CMP + H+ + GT1b in the cytosol. rxn03185 (EC 2.4.99.8), encoded by 1218506_._3_._peg_._1252.
- CMP-N-acetylneuraminate + GM1 ⇌ CMP + H+ + GD1b in the cytosol. rxn06759 (EC 2.4.99.8), encoded by 1218506_._3_._peg_._1252.
- CTP + 1,2-dianteisopentadecanoyl-sn-glycerol 3-phosphate ⇌ PPi + H+ + CDP-1,2-dianteisopentadecanoylglycerol in the cytosol. anteisopentadecanoyl-phosphatidate cytidylyltransferase (EC 2.7.7.41), encoded by 1218506_._3_._peg_._1188.
- 5 H2O + Dextrin → 6 D-Glucose in the cytosol. Maltodextrin glucosidase (dextrin), encoded by 1218506_._3_._peg_._1913.
- UDP-glucosamine ⇌ UDP-galactosamine in the cytosol. UDPglucosamine 4-epimerase (EC 5.1.3.16), encoded by 1218506_._3_._peg_._433.
- H2O + Arbutin-6P ⇌ D-glucose-6-phosphate + Quinol in the cytosol. Arbutin 6-phosphate glucohydrolase (EC 3.2.1.86), encoded by 1218506_._3_._peg_._101 or 1218506_._3_._peg_._1652 or 1218506_._3_._peg_._1874 or 1218506_._3_._peg_._1993 or 1218506_._3_._peg_._303 or 1218506_._3_._peg_._562 or 1218506_._3_._peg_._57 or 1218506_._3_._peg_._821 or 1218506_._3_._peg_._839 or 1218506_._3_._peg_._854 or 1218506_._3_._peg_._859.
- H2O + O-Acylcarnitine ⇌ Carboxylic acid + H+ + Carnitine in the cytosol. O-Acylcarnitine acylhydrolase (EC 3.1.1.28), encoded by 1218506_._3_._peg_._716.
- H2O + Salicin-6P → D-glucose-6-phosphate + Saligenin in the cytosol. 6-phospho-beta-glucosidase, encoded by 1218506_._3_._peg_._101 or 1218506_._3_._peg_._1652 or 1218506_._3_._peg_._1874 or 1218506_._3_._peg_._1993 or 1218506_._3_._peg_._303 or 1218506_._3_._peg_._562 or 1218506_._3_._peg_._57 or 1218506_._3_._peg_._821 or 1218506_._3_._peg_._839 or 1218506_._3_._peg_._854 or 1218506_._3_._peg_._859.
- Citrate ⇌ Acetate + Oxaloacetate in the cytosol. citrate oxaloacetate-lyase (forming acetate from the pro-S carboxymethyl group of citrate) (EC 4.1.3.6), encoded by 1218506_._3_._peg_._1111 or 1218506_._3_._peg_._1110 or 1218506_._3_._peg_._1112.
- ATP + Phycite ⇌ ADP + D-Erythritol 4-phosphate in the cytosol. ATP:erythritol 4-phosphotransferase (EC 2.7.1.27), encoded by 1218506_._3_._peg_._1916 or 1218506_._3_._peg_._825.
- hexadecanoyl-acp + Malonyl-acyl-carrierprotein- → CO2 + ACP + 3-Oxooctodecanoyl-ACP in the cytosol. 3-Oxooctodecanoyl-ACP:malonyl-[acyl-carrier-protein] C-acyltransferase (decarboxylating) (EC 2.3.1.0), encoded by 1218506_._3_._peg_._1604 and 1218506_._3_._peg_._1609.
- H2O + 5-Hydroxyisourate → CO2 + H+ + (R)-Allantoin in the cytosol. rxn04132, no gene assigned.
- 24 CDPglycerol + Diglucosyl-1,2 dianteisopentadecanoylglycerol ⇌ 24 CMP + 24 H+ + Anteisopentadecanoyllipoteichoic acid (n=24), linked, unsubstituted in the cytosol. anteisopentadecanoyl-lipoteichoic acid synthesis (n=24), linked, unsubstituted (EC 2.7.8.12), encoded by 1218506_._3_._peg_._641.
- 24 UDP-glucose + Anteisopentadecanoyllipoteichoic acid (n=24), linked, unsubstituted ⇌ 24 UDP + Anteisopentadecanoyllipoteichoic acid (n=24), linked, glucose substituted in the cytosol. anteisopentadecanoyl-lipoteichoic acid synthesis (n=24), linked, glucose substituted (EC 2.4.1.52), encoded by 1218506_._3_._peg_._510.
- 24 ATP + 24 D-Alanine + Anteisopentadecanoyllipoteichoic acid (n=24), linked, unsubstituted → 24 PPi + 24 AMP + 47 H+ + Anteisopentadecanoyllipoteichoic acid (n=24), linked, D-alanine substituted in the cytosol. anteisopentadecanoyl-lipoteichoic acid synthesis (n=24), unlinked, D-alanine substituted, encoded by 1218506_._3_._peg_._2012.
- ATP + Protein histidine ⇌ ADP + H+ + Protein N-pros-phosphohistidine in the cytosol. ATP:protein-L-histidine N(pi)-phosphotransferase (EC 2.7.13.1), encoded by 1218506_._3_._peg_._815.
- CTP + 1,2-dioctadec-11-enoyl-sn-glycerol 3-phosphate ⇌ PPi + H+ + CDP-1,2-dioctadec-11-enoylglycerol in the cytosol. CDP-diacylglycerol synthetase (n-C18:1) (EC 2.7.7.41), encoded by 1218506_._3_._peg_._1188.
- CMP-N-acetylneuraminate + GM2 ⇌ CMP + H+ + GD2 in the cytosol. rxn06750 (EC 2.4.99.8), encoded by 1218506_._3_._peg_._1252.
- CTP + 1,2-dihexadecanoyl-sn-glycerol 3-phosphate ⇌ PPi + H+ + CDP-1,2-dihexadecanoylglycerol in the cytosol. CDP-diacylglycerol synthetase (n-C16:0) (EC 2.7.7.41), encoded by 1218506_._3_._peg_._1188.
- Protein serine ⇌ [Protein]-D-serine in the cytosol. [Protein]-L-serine epimerase (EC 5.1.1.16), encoded by 1218506_._3_._peg_._521.
- ADP + ribose-5-phosphate ⇌ Phosphate + ADPribose in the cytosol. ADP:D-ribose-5-phosphate adenylyltransferase (EC 2.7.7.35), encoded by 1218506_._3_._peg_._508.
- 24 CDPglycerol + Diglucosyl-1,2 diisopentadecanoylglycerol ⇌ 24 CMP + 24 H+ + Isopentadecanoyllipoteichoic acid (n=24), linked, unsubstituted in the cytosol. isopentadecanoyl-lipoteichoic acid synthesis (n=24), linked, unsubstituted (EC 2.7.8.12), encoded by 1218506_._3_._peg_._641.
- 24 UDP-glucose + Isopentadecanoyllipoteichoic acid (n=24), linked, unsubstituted ⇌ 24 UDP + Isopentadecanoyllipoteichoic acid (n=24), linked, glucose substituted in the cytosol. isopentadecanoyl-lipoteichoic acid synthesis (n=24), linked, glucose substituted (EC 2.4.1.52), encoded by 1218506_._3_._peg_._510.
- 24 ATP + 24 D-Alanine + Isopentadecanoyllipoteichoic acid (n=24), linked, unsubstituted → 24 PPi + 24 AMP + 48 H+ + Isopentadecanoyllipoteichoic acid (n=24), linked, D-alanine substituted in the cytosol. isopentadecanoyl-lipoteichoic acid synthesis (n=24), unlinked, D-alanine substituted, encoded by 1218506_._3_._peg_._2012.
- CMP-N-acetylneuraminate + alpha-N-Acetylneuraminyl-2,3-beta-D-galactosyl-R ⇌ CMP + H+ + alpha-N-Acetylneuraminyl-2,8-alpha-N-acetylneuraminyl-2,3-beta-D- galactosyl-R in the cytosol. CMP-N-acetylneuraminate:alpha-N-acetylneuraminyl-2,3-beta-D-galactoside alpha-2,8-N-acetylneuraminyltransferase (EC 2.4.99.8), encoded by 1218506_._3_._peg_._1252.
- 3-Lysolecithin ⇌ 2-Lysolecithin in the cytosol. Lysolecithin 2,3-acylmutase (EC 5.4.1.1), encoded by 1218506_._3_._peg_._783.
- CTP + 1,2-diisopentadecanoyl-sn-glycerol 3-phosphate ⇌ PPi + H+ + CDP-1,2-diisopentadecanoylglycerol in the cytosol. isopentadecanoyl-phosphatidate cytidylyltransferase (EC 2.7.7.41), encoded by 1218506_._3_._peg_._1188.
- H2O + cellobiose 6-phoshate → D-Glucose + D-glucose-6-phosphate in the cytosol. 6-phospho-beta-D-glucosyl-(1->4)-D-glucose 6-phosphoglucohydrolase (EC 3.2.1.86), encoded by (1218506_._3_._peg_._101 or 1218506_._3_._peg_._1652 or 1218506_._3_._peg_._1874 or 1218506_._3_._peg_._1993 or 1218506_._3_._peg_._303 or 1218506_._3_._peg_._562 or 1218506_._3_._peg_._57 or 1218506_._3_._peg_._821 or 1218506_._3_._peg_._839 or 1218506_._3_._peg_._854 or 1218506_._3_._peg_._859) or (1218506_._3_._peg_._101 or 1218506_._3_._peg_._1652 or 1218506_._3_._peg_._1874 or 1218506_._3_._peg_._1993 or 1218506_._3_._peg_._303 or 1218506_._3_._peg_._562 or 1218506_._3_._peg_._57 or 1218506_._3_._peg_._821 or 1218506_._3_._peg_._839 or 1218506_._3_._peg_._854 or 1218506_._3_._peg_._859).
- 24 CDPglycerol + Diglucosyl-1,2 dimyristoylglycerol ⇌ 24 CMP + 24 H+ + Myristoyllipoteichoic acid (n=24), linked, unsubstituted in the cytosol. myristoyl-lipoteichoic acid synthesis (n=24), linked, unsubstituted (EC 2.7.8.12), encoded by 1218506_._3_._peg_._641.
- 24 ATP + 24 D-Alanine + Myristoyllipoteichoic acid (n=24), linked, unsubstituted → 24 PPi + 24 AMP + 50 H+ + Myristoyllipoteichoic acid (n=24), linked, D-alanine substituted in the cytosol. myristoyl-lipoteichoic acid synthesis (n=24), unlinked, D-alanine substituted, encoded by 1218506_._3_._peg_._2012.
- 24 UDP-glucose + Myristoyllipoteichoic acid (n=24), linked, unsubstituted ⇌ 24 UDP + Myristoyllipoteichoic acid (n=24), linked, glucose substituted in the cytosol. myristoyl-lipoteichoic acid synthesis (n=24), linked, glucose substituted (EC 2.4.1.52), encoded by 1218506_._3_._peg_._510.
- ATP + NH3 + Undecaprenyl-diphospho-N-acetylmuramoyl--N-acetylglucosamine-L-ala-D-glu-meso-2-6-diaminopimeloyl-D-ala-D-ala → ADP + Phosphate + H+ + Undecaprenyl-diphospho-N-acetylmuramoyl-(N-acetylglucosamine)-L-alanyl-D-glutaminyl-meso-2,6-diaminopimeloyl-D-alanyl-D-alanine in the cytosol. Undecaprenyl-diphospho-N-acetylmuramoyl-(N-acetylglucosamine)- (EC 6.3.1.2), encoded by 1218506_._3_._peg_._1279.
- 45 CDPglycerol + N-Acetyl-beta-D-mannosaminyl-1,4-N-acetyl-D- glucosaminyldiphosphoundecaprenol ⇌ 45 CMP + 45 H+ + Prenol-45n teichoic acid in the cytosol. CDP-glycerol:poly(glycerophosphate) glycerophosphotransferase (EC 2.7.8.12), encoded by 1218506_._3_._peg_._641 and 1218506_._3_._peg_._641.
- 45 UDP-glucose + Prenol-45n teichoic acid ⇌ 45 UDP + Prenol-45n teichoic acid-glucose substituted in the cytosol. Poly(glycerol-phosphate) alpha-glucosyltransferase (EC 2.4.1.52), encoded by 1218506_._3_._peg_._510.
- 45 ATP + 45 D-Alanine + Prenol-45n teichoic acid → 45 PPi + 45 AMP + 90 H+ + Prenol-45n teichoic acid-alanine substituted in the cytosol. D-alanine-poly(phosphoribitol) ligase (EC 6.1.1.13), encoded by 1218506_._3_._peg_._2012 and 1218506_._3_._peg_._2014 and 1218506_._3_._peg_._2015.
- AMP + Triphosphate ⇌ ADP + PPi in the cytosol. adenylate kinase (Inorganic triphosphate), encoded by 1218506_._3_._peg_._1484.
- H2O + 5-Hydroxyisourate → CO2 + H+ + Allantoin in the cytosol. rxn04133, no gene assigned.
- 24 CDPglycerol + Diglucosyl-1,2 dipalmitoylglycerol ⇌ 24 CMP + 24 H+ + Palmitoyllipoteichoic acid (n=24), linked, unsubstituted in the cytosol. palmitoyl-lipoteichoic acid synthesis (n=24), linked, unsubstituted (EC 2.7.8.12), encoded by 1218506_._3_._peg_._641.
- 24 UDP-glucose + Palmitoyllipoteichoic acid (n=24), linked, unsubstituted ⇌ 24 UDP + Palmitoyllipoteichoic acid (n=24), linked, glucose substituted in the cytosol. palmitoyl-lipoteichoic acid synthesis (n=24), linked, glucose substituted (EC 2.4.1.52), encoded by 1218506_._3_._peg_._510.
- 24 ATP + 24 D-Alanine + Palmitoyllipoteichoic acid (n=24), linked, unsubstituted → 24 PPi + 24 AMP + 48 H+ + Palmitoyllipoteichoic acid (n=24), linked, D-alanine substituted in the cytosol. palmitoyl-lipoteichoic acid synthesis (n=24), unlinked, D-alanine substituted, encoded by 1218506_._3_._peg_._2012.
- Malonyl-acyl-carrierprotein- + 8-methyl-nonanoyl-ACP → CO2 + ACP + 10-methyl-3-oxo-undecanoyl-ACP in the cytosol. 8-methyl-nonanoyl-ACP:malonyl-[acyl-carrier-protein] C-acyltransferase (decarboxylating) (EC 2.3.1.0), encoded by 1218506_._3_._peg_._1604 and 1218506_._3_._peg_._1609.
- H2O2 + trdrd → 2 H2O + trdox in the cytosol. hydrogen peroxide reductase (thioredoxin) (EC 1.11.1.-), encoded by Thioredoxin.
- CTP + 1,2-ditetradecanoyl-sn-glycerol 3-phosphate ⇌ PPi + H+ + CDP-1,2-ditetradecanoylglycerol in the cytosol. CDP-diacylglycerol synthetase (n-C14:0) (EC 2.7.7.41), encoded by 1218506_._3_._peg_._1188.
- Malonyl-acyl-carrierprotein- + 10-methyl-undecanoyl-ACP → CO2 + ACP + 12-methyl-3-oxo-tridecanoyl-ACP in the cytosol. 10-methyl-undecanoyl-ACP:malonyl-[acyl-carrier-protein] C-acyltransferase (decarboxylating) (EC 2.3.1.0), encoded by 1218506_._3_._peg_._1604 and 1218506_._3_._peg_._1609.
- H+ + ocdca + Glycerophosphoglycerol → H2O + 2-Acyl-sn-glycero-3-phosphoglycerol octadecanoyl in the cytosol. Lysophospholipase L2 (2-acylglycerophosphoglycerol, n-C18:0) (EC 3.1.1.5), no gene assigned.
- H+ + ocdca + 2-Acyl-sn-glycero-3-phosphoglycerol octadecanoyl → H2O + Phosphatidylglycerol dioctadecanoyl in the cytosol. Phospholipase A1 (phosphatidylglycerol, n-C18:0) (periplasm) (EC 3.1.1.32), no gene assigned.
- 2 Phosphatidylglycerol dioctadecanoyl → Glycerol + Stearoylcardiolipin (B. subtilis) in the cytosol. stearoyl-cardiolipin synthase, no gene assigned.
- H+ + Glycerophosphoethanolamine + ocdca → H2O + 2-Acyl-sn-glycero-3-phosphoethanolamine (n-C18:0) in the cytosol. Lysophospholipase L2 (2-acylglycerophosphoethanolamine, n-C18:0) (EC 3.1.1.5), no gene assigned.
- H+ + ocdca + 2-Acyl-sn-glycero-3-phosphoethanolamine (n-C18:0) → H2O + phosphatidylethanolamine dioctadecanoyl in the cytosol. Phospholipase A1 (phosphatidylethanolamine, n-C18:0) (periplasm) (EC 3.1.1.32), no gene assigned.
- O2 + 2-Octaprenyl-6-methoxyphenol → H2O + 2-Octaprenyl-6-methoxy-1,4-benzoquinone in the cytosol. 2-octaprenyl-6-methoxyphenol hydroxylase, no gene assigned.
- O2 + 2 2-Octaprenylphenol → 2 2-Octaprenyl-6-hydroxyphenol in the cytosol. 2-octaprenylphenol hydroxylase, no gene assigned.
- Isopentenyldiphosphate + all-trans-Hexaprenyl diphosphate → PPi + H+ + all-trans-Heptaprenyl diphosphate in the cytosol. trans-hexaprenyltranstransferase (EC 2.5.1.-, 2.5.1.30), no gene assigned.
- Isopentenyldiphosphate + all-trans-Heptaprenyl diphosphate → PPi + H+ + Farnesylfarnesylgeraniol in the cytosol. rxn12008 (EC 2.5.1.-), no gene assigned.
- H2O + 30 UDP-glucose + 30 UDP-N-acetyl-D-galactosamine → 30 UDP + 30 H+ + 30 UMP + tcam in the cytosol. TECA4S, no gene assigned.
- H2O + Adenosine 3-5-bisphosphate → Phosphate + AMP in the cytosol. Adenosine 3',5'-bisphosphate 3'-phosphohydrolase (EC 3.1.3.7), no gene assigned.
- ATP + H2CO3 + Holo-[carboxylase] ⇌ ADP + Phosphate + H+ + Carboxybiotin-carboxyl-carrier protein in the cytosol. biotin-carboxyl-carrier-protein:carbon-dioxide ligase (ADP-forming) (EC 6.3.4.14), encoded by 1218506_._3_._peg_._1601 and 1218506_._3_._peg_._1603.
- Acetyl-CoA + Carboxybiotin-carboxyl-carrier protein → Malonyl-CoA + Holo-[carboxylase] in the cytosol. Acetyl-CoA:carbon-dioxide ligase (ADP-forming) (EC 6.4.1.2), encoded by 1218506_._3_._peg_._1599 and 1218506_._3_._peg_._1600.
- L-Lactate + Menaquinone 8 → Pyruvate + Menaquinol 8 in the cytosol. L-Lactate dehydrogenase (menaquinone) (EC 1.1.2.3), encoded by 1218506_._3_._peg_._1117 or 1218506_._3_._peg_._1548 or 1218506_._3_._peg_._390.
- NADH + CO2 + PPi + H+ + 2dmmq7 → NAD + 1-4-Dihydroxy-2-naphthoate + all-trans-Heptaprenyl diphosphate in the cytosol. 1,4-dihydroxy-2-naphthoate octaprenyltransferase, no gene assigned.
- S-Adenosyl-L-methionine + 2-Demethylmenaquinone 8 → S-Adenosyl-homocysteine + H+ + Menaquinone 8 in the cytosol. S-adenosylmethione:2-demethylmenaquinone methyltransferase, no gene assigned.
- S-Adenosyl-homocysteine + H+ + Menaquinone 7 → S-Adenosyl-L-methionine + 2dmmq7 in the cytosol. S-adenosylmethione:2-demthylmenaquinone methyltransferase (menaquinone 7), no gene assigned.